MapMan bin: Protein modification > acetylation > N-terminal acetylase (NatE)
Species: Pisum sativum
Database: MapMan bin assignment (PLAZA 5.0)
Identifier: 18.2.5
Parent bin: Protein modification > acetylation

Genes assigned to this bin (1):
- Psat2g001840
